Thiamine diphosphate biosynthesis in Companilactobacillus nuruki

Class: Cofactor biosynthesis. Proteins placed by automatic annotation (unreviewed entries).

Member: tRNA uracil 4-sulfurtransferase (EC 2.8.1.4). Genes: thiI (CBP76_12525, A0A2N7AQW5)
  [ThiI sulfur-carrier protein]-S-sulfanyl-L-cysteine + a uridine in tRNA + 2 reduced [2Fe-2S]-[ferredoxin] + ATP + H(+) = [ThiI sulfur-carrier protein]-L-cysteine + a 4-thiouridine in tRNA + 2 oxidized [2Fe-2S]-[ferredoxin] + AMP + diphosphate [RHEA:24176]
  [ThiS sulfur-carrier protein]-C-terminal Gly-Gly-AMP + S-sulfanyl-L-cysteinyl-[cysteine desulfurase] + AH2 = [ThiS sulfur-carrier protein]-C-terminal-Gly-aminoethanethioate + L-cysteinyl-[cysteine desulfurase] + A + AMP + 2 H(+) [RHEA:43340]
